Organism: Triticum aestivum
Source: MapMan bin assignment (PLAZA 5.0)

Genes assigned to this bin (3):
- LOC123054414 (GPCR-type G protein COLD1)
- LOC123046557 (GPCR-type G protein COLD1)
- LOC123190297 (GPCR-type G protein COLD1)

MapMan bin: External stimuli response > temperature > cold response > cold sensor (COLD1)
Identifier: 26.4.3.1
Parent bin: External stimuli response > temperature > cold response
